# EMC10
Organism: Drosophila melanogaster

Ligands in cell-cell communication lists:
- Ag5r: listed by FlyPhoneDB2; other; moderate rank; prediction
- Ag5r2: listed by FlyPhoneDB2; other; moderate rank; prediction
- BthD (Selenoprotein BthD): listed by FlyPhoneDB2; other; low rank; prediction
- CG42780: listed by FlyPhoneDB2; other; moderate rank; prediction
- Ilp4 (Insulin-like peptide 4): listed by FlyPhoneDB2; other; low rank; prediction